Organism: Homo sapiens
Evidence: text mining, prediction, high-throughput screens or automatic expansion of pathway diagrams; not curated as such by hand

Text-mined or predicted regulation:
1. Transcription factors without a cited paper, each regulates transcription of [this gene product]: CTCF, SPI1 [PAZAR, DoRothEA confidence D]

Intercellular roles and location: intracellular

Target: FSCN3
Identifier: Q9NQT6
Protein name: Fascin-3